Organism: Brevibacillus borstelensis AK1. Proteins placed by automatic annotation (unreviewed entries).

Sub-pathway: L-cysteine from L-serine
Step 1 of 2: serine O-acetyltransferase (EC 2.3.1.30). Genes: I532_23112 (M8E4F5)
  L-serine + acetyl-CoA = O-acetyl-L-serine + CoA [RHEA:24560]
Step 2 of 2: cysteine synthase (EC 2.5.1.47). Genes: I532_19547 (M8D4F9), I532_17098 (M8DE44), I532_08897 (M8EBL2)
  O-acetyl-L-serine + hydrogen sulfide = L-cysteine + acetate [RHEA:14829]

Pathway: L-cysteine biosynthesis (amino-acid biosynthesis) in Brevibacillus borstelensis AK1.
